Thiamine metabolism in Lachnospiraceae nov ERR1022303
Subsystem of AGORA2 Lachnospiraceae nov ERR1022303, a genome-scale metabolic model of Lachnospiraceae nov ERR1022303, version 2.01. It holds 8 reactions and 14 genes.
Reactions are grouped by the subsystem they have in other AGORA2 strains.

1. 4-amino-5-hydroxymethyl-2-methylpyrimidine synthetase
   5-amino-1-(5-phospho-D-ribosyl)imidazole + H2O -> 4-Amino-5-hydroxymethyl-2-methylpyrimidine + glycolaldehyde + 0.5 O2 + phosphate  (cytoplasm)
   Genes: ERR1022303.contigs.RAST.CDS.1521

2. hydroxymethylpyrimidine kinase (ATP), EC 2.7.1.49
   4-Amino-5-hydroxymethyl-2-methylpyrimidine + ATP -> 4-Amino-2-methyl-5-phosphomethylpyrimidine + ADP + H+  (cytoplasm)
   Genes: ERR1022303.contigs.RAST.CDS.1520

3. phosphomethylpyrimidine kinase, EC 2.7.4.7
   4-Amino-2-methyl-5-phosphomethylpyrimidine + ATP -> 2-Methyl-4-amino-5-hydroxymethylpyrimidine diphosphate + ADP  (cytoplasm)
   Genes: ERR1022303.contigs.RAST.CDS.1520

4. thiamine-phosphate diphosphorylase, EC 2.5.1.3
   2-Methyl-4-amino-5-hydroxymethylpyrimidine diphosphate + 4-Methyl-5-(2-phosphoethyl)-thiazole + H+ -> Diphosphate + Thiamin monophosphate  (cytoplasm)
   Genes: ERR1022303.contigs.RAST.CDS.1519

5. 4-amino-2-methyl-5-phosphomethylpyrimidine synthetase
   5-amino-1-(5-phospho-D-ribosyl)imidazole + H2O + NAD+ -> 4-Amino-2-methyl-5-phosphomethylpyrimidine + 2 Formate + 3 H+ + NADH  (cytoplasm)

6. hydroxyethylthiazole kinase, EC 2.7.1.50
   4-Methyl-5-(2-hydroxyethyl)-thiazole + ATP -> 4-Methyl-5-(2-phosphoethyl)-thiazole + ADP + H+  (cytoplasm)
   Genes: ERR1022303.contigs.RAST.CDS.1518

7. thiazole phosphate synthesis
   ATP + L-cysteine + 1-deoxy-D-xylulose 5-phosphate + L-tyrosine -> 4-Hydroxy-benzyl alcohol + 4-Methyl-5-(2-phosphoethyl)-thiazole + L-alanine + AMP + CO2 + H2O + H+ + Diphosphate  (cytoplasm)
   Genes: (ERR1022303.contigs.RAST.CDS.1283 or ERR1022303.contigs.RAST.CDS.1088 or ERR1022303.contigs.RAST.CDS.258 or ERR1022303.contigs.RAST.CDS.2853 or ERR1022303.contigs.RAST.CDS.2898) and unknown gene and (ERR1022303.contigs.RAST.CDS.2448 or ERR1022303.contigs.RAST.CDS.481) and unknown gene and ERR1022303.contigs.RAST.CDS.2449 and ERR1022303.contigs.RAST.CDS.480

8. Thiamin Pyrophosphokinase (Ec 2.7.6.2)
   ATP + Thiamin -> AMP + H+ + Thiamine diphosphate  (cytoplasm)
   Genes: ERR1022303.contigs.RAST.CDS.2956